5,6,7,8-tetrahydromethanopterin biosynthesis in Halarchaeum rubridurum

Class: Cofactor biosynthesis. Proteins placed by automatic annotation (unreviewed entries).

Member: GTP cyclohydrolase IV (EC 3.5.4.39). Genes: mptA (GCM10009017_09770, A0A830FQQ3)
  GTP + H2O = 7,8-dihydroneopterin 2',3'-cyclic phosphate + formate + diphosphate + H(+) [RHEA:25860]
Member: beta-ribofuranosylphenol 5'-phosphate synthase (EC 2.4.2.54). Genes: GCM10009017_07060 (A0A830FTM7), GCM10009017_26310 (A0A830G412)
  5-phospho-alpha-D-ribose 1-diphosphate + 4-hydroxybenzoate + H(+) = 4-(beta-D-ribofuranosyl)phenol 5'-phosphate + CO2 + diphosphate [RHEA:48556]
